L-lysine degradation via saccharopine pathway in Altererythrobacter lutimaris

Class: Amino-acid degradation. Proteins placed by automatic annotation (unreviewed entries).

Sub-pathway: glutaryl-CoA from L-lysine
Step 6 of 6: dihydrolipoyllysine-residue succinyltransferase (EC 2.3.1.61). Genes: odhB (HUO12_04345, A0A850H4K2)
  N(6)-[(R)-dihydrolipoyl]-L-lysyl-[protein] + succinyl-CoA = N(6)-[(R)-S(8)-succinyldihydrolipoyl]-L-lysyl-[protein] + CoA [RHEA:15213]
